Ascorbate and aldarate metabolism - Bacillus infantis
KEGG pathway bif00053
Organism: Bacillus infantis (Prokaryotes > Bacteria > Bacilli > Bacillus)
Derived from the reference map by orthology, which does not show that the pathway is active here.
Class: Metabolism > Carbohydrate metabolism

UDP-GlcA/GalA biosynthesis, UDP-Glc => UDP-GlcA => UDP-GalA (module M00999, complete in this genome)
1) UDP-glucose => UDP-glucuronate. UDP-glucose + H2O + 2 NAD+ <=> UDP-glucuronate + 2 NADH + 2 H+ (R00286, EC 1.1.1.22). Catalysed by UDPglucose 6-dehydrogenase: N288_13685, N288_24265.
2) UDP-glucuronate <=> UDP-D-galacturonate (R01385, EC 5.1.3.6). Catalysed by UDP-glucuronate 4-epimerase: N288_13680.

Further reactions
- D-Glucuronolactone <=> D-Glucarate. D-Glucuronolactone + NAD+ + 2 H2O <=> D-Glucarate + NADH + H+ (R02957, EC 1.2.1.3). Catalysed by aldehyde dehydrogenase (NAD+): N288_02875, N288_12280, N288_14955, N288_11990, N288_04285.
- 2,5-Dioxopentanoate <=> 2-Oxoglutarate. 2,5-Dioxopentanoate + NADP+ + H2O <=> 2-Oxoglutarate + NADPH + H+ (R00264, EC 1.2.1.3). Catalysed by aldehyde dehydrogenase (NAD+): N288_02875, N288_12280, N288_14955, N288_11990, N288_04285.

Modules complete in this genome
- UDP-GlcA/GalA biosynthesis, UDP-Glc => UDP-GlcA => UDP-GalA (M00999)
